Organism: Micromonospora costi. Proteins placed by automatic annotation (unreviewed entries).

Member: phosphatidylglycerol--prolipoprotein diacylglyceryl transferase (EC 2.5.1.145). Genes: lgt (D7193_13555, A0A3B0A8X9)
  L-cysteinyl-[prolipoprotein] + a 1,2-diacyl-sn-glycero-3-phospho-(1'-sn-glycerol) = an S-1,2-diacyl-sn-glyceryl-L-cysteinyl-[prolipoprotein] + sn-glycerol 1-phosphate + H(+) [RHEA:56712]

Pathway: lipoprotein biosynthesis (diacylglyceryl transfer) (protein modification) in Micromonospora costi.
